Organism: Flavobacterium kingsejongi. Proteins placed by automatic annotation (unreviewed entries).

Sub-pathway: D-glyceraldehyde 3-phosphate and beta-D-fructose 6-phosphate from D-ribose 5-phosphate and D-xylulose 5-phosphate (non-oxidative stage)
Step 2 of 3: transaldolase (EC 2.2.1.2). Genes: tal (FK004_13310, A0A2S1LQX8)
  D-sedoheptulose 7-phosphate + D-glyceraldehyde 3-phosphate = D-erythrose 4-phosphate + beta-D-fructose 6-phosphate [RHEA:17053]

Pathway: pentose phosphate pathway (carbohydrate degradation) in Flavobacterium kingsejongi.
